Citrulline-nitric oxide cycle

Organism: Eucalyptus grandis
Source: Plant Reactome R-EGR-5633340; GO: nitric oxide biosynthetic process (GO:0006809)

Inferred computationally, by protein orthology, from the curated rice pathway; names of forms and residue numbers follow that pathway's proteins.

Parent pathway: Amino acid metabolism

Steps (the source gives no order; links and order are inferred where one step's product is used by another):

1. L-arginine+NADPH+H++oxygen->L-citrulline+nitric oxide+NADP++H2O
Reaction: L-Arg + NADPH + H+ + O2 → L-Cit + NO + NADP+ + H2O
Location: plastid stroma
Catalysed by: LOC104449744, nitric-oxide synthase activity (EC 1.14.13.39)
Where:
  L-Arg = L-argininium(1+)
  L-Cit = L-citrulline zwitterion
  NO = nitric oxide
Followed by: step 2

2. Conversion of L-citrulline to L-argininosuccinate
Reaction: L-Asp + L-Cit + ATP → N-(L-Arginino)succinate + PPi + adenosine 5'-monophosphate
Location: plastid stroma
Catalysed by: LOC104426172, argininosuccinate synthase activity (EC 6.3.4.5)
Where:
  L-Asp = L-aspartate(1-)
  N-(L-Arginino)succinate = (N(omega)-L-arginino)succinate(1-)
Follows, from another pathway: Conversion of L-Ornithine to L-citrulline (in Arginine biosynthesis)

Members (2): LOC104426172, LOC104449744